Glycogen biosynthesis in Cyanistes caeruleus

Class: Glycan biosynthesis. Proteins placed by automatic annotation (unreviewed entries).

Member: glycogen(starch) synthase (EC 2.4.1.11). Genes: GYS2 (A0A8C0VAG6)
  [(1->4)-alpha-D-glucosyl](n) + UDP-alpha-D-glucose = [(1->4)-alpha-D-glucosyl](n+1) + UDP + H(+) [RHEA:18549]
Member: UTP--glucose-1-phosphate uridylyltransferase (EC 2.7.7.9). Genes: UGP2 (A0A8C0UWI7)
  alpha-D-glucose 1-phosphate + UTP + H(+) = UDP-alpha-D-glucose + diphosphate [RHEA:19889]
